# Chronic myeloid leukemia - Artibeus jamaicensis (Jamaican fruit-eating bat)
KEGG pathway ajm05220
Organism: Artibeus jamaicensis (Jamaican fruit-eating bat) (Eukaryotes > Animals > Mammals > Chiroptera)
Derived from the reference map by orthology, which does not show that the pathway is active here.
Class: Human Diseases > Cancer: specific types

Chronic myeloid leukemia (CML) is a clonal myeloproliferative disorder of a pluripotent stem cell. The natural history of CML has a triphasic clinical course comprising of an initial chronic phase (CP), which is characterized by expansion of functionally normal myeloid cells, followed by an accelerated phase (AP) and finally a more aggressive blast phase (BP), with loss of terminal differentiation capacity. On the cellular level, CML is associated with a specific chromosome abnormality, the t(9; 22) reciprocal translocation that forms the Philadelphia (Ph) chromosome. The Ph chromosome is the result of a molecular rearrangement between the c-ABL proto-oncogene on chromosome 9 and the BCR (breakpoint cluster region) gene on chromosome 22. The BCR/ABL fusion gene encodes p210 BCR/ABL, an oncoprotein, which, unlike the normal p145 c-Abl, has constitutive tyrosine kinase activity and is predominantly localized in the cytoplasm. While fusion of c-ABL and BCR is believed to be the primary cause of the chronic phase of CML, progression to blast crisis requires other molecular changes. Common secondary abnormalities include mutations in TP53, RB, and p16/INK4A, or overexpression of genes such as EVI1. Additional chromosome translocations are also observed,such as t(3;21)(q26;q22), which generates AML1-EVI1.

Interactions and regulation (reference wiring, genes placed by orthology)
* Key: -> activation, -| inhibition, => induced expression, =| repressed expression, --- binding, -+- dissociation, ..> indirect effect, -/- lost interaction, ... state change.
* ABL1/BCR -> GRB2; STAT5B/119052172 [STAT5A]
* ABL1/BCR -> the complex of CRKL/CRK + CBL; SHC1 group (SHC1, SHC2, SHC3, SHC4) (phosphorylation)
* ABL1/BCR ..> MYC
* the complex of CRKL/CRK + CBL -> PIK3CA group (PIK3CA, PIK3CB, PIK3CD, PIK3R2, PIK3R3, PIK3R1)
* PIK3CA group is linked to AKT2/AKT3/AKT1 via Phosphatidylinositol-3,4,5-trisphosphate
* AKT2/AKT3/AKT1 -> CHUK/IKBKB/IKBKG; MDM2 (phosphorylation)
* AKT2/AKT3/AKT1 -| BAD; CDKN1B (phosphorylation)
* BAD -| BCL2L1
* CHUK/IKBKB/IKBKG phosphorylates NFKBIA
* MDM2 -| TP53/119059042 [TP53]
* GRB2 -> GAB2; SOS1/SOS2
* GAB2 -> PIK3CA group; PTPN11
* SOS1/SOS2 -> HRAS/KRAS/NRAS
* HRAS/KRAS/NRAS -> BRAF/RAF1/ARAF
* BRAF/RAF1/ARAF -> MAP2K1/MAP2K2 (phosphorylation)
* MAP2K1/MAP2K2 -> MAPK3/MAPK1 (phosphorylation)
* STAT5B/119052172 [STAT5A] => BCL2L1
* NFKB1/RELA -+- NFKBIA
* TP53/119059042 [TP53] => CDKN1A
* CDKN1A -| the complex of CDK4/CDK6 + CCND1
* the complex of CDK4/CDK6 + CCND1 phosphorylates RB1
* TP53/119059042 [TP53] -/- CDKN1A; GADD45B/GADD45A/GADD45G; BAX; BAK1; DDB2; POLK
* E2F1/E2F2/E2F3 -+- RB1
* TGFB1/TGFB2/TGFB3 -> the complex of TGFBR2 + TGFBR1
* the complex of TGFBR2 + TGFBR1 -> SMAD3 (phosphorylation)
* SMAD4 --- SMAD3
* MECOM -> the complex of HDAC2/HDAC1 + CTBP1/CTBP2
* MECOM/RUNX1 -> the complex of HDAC2/HDAC1 + CTBP1/CTBP2

Genes
* PIK3CA (119043036): phosphatidylinositol 4,5-bisphosphate 3-kinase catalytic subunit alpha isoform [K00922; EC 2.7.1.153]
* PIK3CB (119044861): phosphatidylinositol 4,5-bisphosphate 3-kinase catalytic subunit beta isoform isoform X1 [K00922; EC 2.7.1.153]
* PIK3CD (119064089): phosphatidylinositol 4,5-bisphosphate 3-kinase catalytic subunit delta isoform isoform X1 [K00922; EC 2.7.1.153]
* CDK4 (119065244): cyclin-dependent kinase 4 [K02089; EC 2.7.11.22]
* CDK6 (119042716): cyclin-dependent kinase 6 [K02091; EC 2.7.11.22]
* BAD (119045448): bcl2-associated agonist of cell death isoform X1 [K02158]
* BAX (119037607): apoptosis regulator BAX isoform X1 [K02159]
* NFKB1 (119057921): nuclear factor NF-kappa-B p105 subunit isoform X1 [K02580]
* PIK3R2 (119046830): phosphatidylinositol 3-kinase regulatory subunit beta [K02649]
* PIK3R3 (119052227): phosphatidylinositol 3-kinase regulatory subunit gamma isoform X1 [K02649]
* PIK3R1 (119053288): phosphatidylinositol 3-kinase regulatory subunit alpha isoform X1 [K02649]
* HRAS (119062206): GTPase HRas isoform X1 [K02833]
* SOS1 (119052051): son of sevenless homolog 1 isoform X1 [K03099]
* SOS2 (119056966): son of sevenless homolog 2 isoform X1 [K03099]
* POLK (119048164): DNA polymerase kappa [K03511; EC 2.7.7.7]
* GRB2 (119058521): growth factor receptor-bound protein 2 [K04364]
* BRAF (119044502): serine/threonine-protein kinase B-raf isoform X1 [K04365; EC 2.7.11.1]
* RAF1 (119044815): RAF proto-oncogene serine/threonine-protein kinase [K04366; EC 2.7.11.1]
* MAP2K1 (119057101): dual specificity mitogen-activated protein kinase kinase 1 [K04368; EC 2.7.12.2]
* MAP2K2 (119063754): dual specificity mitogen-activated protein kinase kinase 2 [K04369; EC 2.7.12.2]
* MAPK3 (119040930): mitogen-activated protein kinase 3 [K04371; EC 2.7.11.24]
* MAPK1 (119059157): mitogen-activated protein kinase 1 [K04371; EC 2.7.11.24]
* MYC (119064823): myc proto-oncogene protein [K04377]
* TGFBR2 (119039725): TGF-beta receptor type-2 isoform X1 [K04388; EC 2.7.11.30]
* GADD45B (119043594): growth arrest and DNA damage-inducible protein GADD45 beta [K04402]
* GADD45A (119049327): growth arrest and DNA damage-inducible protein GADD45 alpha [K04402]
* GADD45G (119063423): growth arrest and DNA damage-inducible protein GADD45 gamma [K04402]
* CRKL (119038902): crk-like protein [K04438]
* CRK (119040664): adapter molecule crk isoform X1 [K04438]
* TP53 (119053542): cellular tumor antigen p53 [K04451]
* 119059042: cellular tumor antigen p53-like [K04451]
* AKT2 (119040479): RAC-beta serine/threonine-protein kinase [K04456; EC 2.7.11.1]
* AKT3 (119053408): RAC-gamma serine/threonine-protein kinase [K04456; EC 2.7.11.1]
* AKT1 (119063115): RAC-alpha serine/threonine-protein kinase [K04456; EC 2.7.11.1]
* MECOM (119043606): histone-lysine N-methyltransferase MECOM isoform X1 [K04462; EC 2.1.1.367]
* CHUK (119064546): inhibitor of nuclear factor kappa-B kinase subunit alpha isoform X1 [K04467; EC 2.7.11.10]
* CTBP1 (119035496): C-terminal-binding protein 1 isoform X1 [K04496; EC 1.1.1.428]
* CTBP2 (119059503): C-terminal-binding protein 2 isoform X1 [K04496; EC 1.1.1.428]
* SMAD4 (119063626): mothers against decapentaplegic homolog 4 [K04501]
* CCND1 (119041888): G1/S-specific cyclin-D1 [K04503]
* BCL2L1 (119047720): bcl-2-like protein 1 [K04570]
* TGFBR1 (119045935): LOW QUALITY PROTEIN: TGF-beta receptor type-1 [K04674; EC 2.7.11.30]
* CBL (119050746): E3 ubiquitin-protein ligase CBL isoform X1 [K04707; EC 2.3.2.27]
* NFKBIA (119062929): NF-kappa-B inhibitor alpha [K04734]
* RELA (119050282): transcription factor p65 [K04735]
* HDAC2 (119038662): histone deacetylase 2 [K06067; EC 3.5.1.98]
* HDAC1 (119052290): histone deacetylase 1 [K06067; EC 3.5.1.98]
* SHC1 (119061761): SHC-transforming protein 1 isoform X1 [K06279]
* RB1 (119054193): retinoblastoma-associated protein isoform X1 [K06618]
* ABL1 (119059032): tyrosine-protein kinase ABL1 isoform X1 [K06619; EC 2.7.10.2]
* E2F3 (119055414): transcription factor E2F3 isoform X1 [K06620]
* CDKN1B (119042826): cyclin-dependent kinase inhibitor 1B [K06624]
* CDKN1A (119050063): cyclin-dependent kinase inhibitor 1 [K06625]
* MDM2 (119052717): E3 ubiquitin-protein ligase Mdm2 isoform X1 [K06643; EC 2.3.2.27]
* IKBKB (119047140): inhibitor of nuclear factor kappa-B kinase subunit beta isoform X1 [K07209; EC 2.7.11.10]
* IKBKG (119053789): NF-kappa-B essential modulator isoform X1 [K07210]
* PTPN11 (119040448): tyrosine-protein phosphatase non-receptor type 11 isoform X1 [K07293; EC 3.1.3.48]
* KRAS (119048987): GTPase KRas isoform X1 [K07827]
* NRAS (119041711): GTPase NRas [K07828]
* GAB2 (119044286): GRB2-associated-binding protein 2 [K08091]
* RUNX1 (119035732): runt-related transcription factor 1 isoform X1 [K08367]
* ARAF (119060144): serine/threonine-protein kinase A-Raf isoform X1 [K08845; EC 2.7.11.1]
* BCR (119059155): breakpoint cluster region protein [K08878; EC 2.7.11.1]
* E2F2 (119042238): transcription factor E2F2 isoform X1 [K09389]
* DDB2 (119064434): DNA damage-binding protein 2 isoform X1 [K10140]
* 119052172: signal transducer and activator of transcription 5A [K11223]
* STAT5B (119037510): signal transducer and activator of transcription 5B [K11224]
* TGFB1 (119058462): transforming growth factor beta-1 proprotein [K13375]
* TGFB2 (119045813): transforming growth factor beta-2 proprotein isoform X1 [K13376]
* TGFB3 (119049266): transforming growth factor beta-3 proprotein [K13377]
* BAK1 (119041220): bcl-2 homologous antagonist/killer isoform X1 [K14021]
* SHC2 (119044619): SHC-transforming protein 2 [K17447]
* SHC3 (119040940): SHC-transforming protein 3 [K17448]
* SHC4 (119057612): SHC-transforming protein 4 isoform X1 [K17449]
* E2F1 (119047797): transcription factor E2F1 [K17454]
* SMAD3 (119057106): mothers against decapentaplegic homolog 3 isoform X1 [K23605]
